Tricarboxylic acid cycle in Paenarthrobacter nitroguajacolicus

Class: Carbohydrate metabolism. Proteins placed by automatic annotation (unreviewed entries).

Sub-pathway: succinyl-CoA from 2-oxoglutarate (dehydrogenase route)
Step 1 of 1: dihydrolipoyllysine-residue succinyltransferase (EC 2.3.1.61); oxoglutarate dehydrogenase (succinyl-transferring) (EC 1.2.4.2). Genes: FQP90_10290 (A0A558H2M6)
  N(6)-[(R)-dihydrolipoyl]-L-lysyl-[protein] + succinyl-CoA = N(6)-[(R)-S(8)-succinyldihydrolipoyl]-L-lysyl-[protein] + CoA [RHEA:15213]
  N(6)-[(R)-lipoyl]-L-lysyl-[protein] + 2-oxoglutarate + H(+) = N(6)-[(R)-S(8)-succinyldihydrolipoyl]-L-lysyl-[protein] + CO2 [RHEA:12188]

Sub-pathway: succinate from succinyl-CoA (ligase route)
Step 1 of 1: succinate--CoA ligase (ADP-forming) (EC 6.2.1.5); succinate--CoA ligase (GDP-forming) (EC 6.2.1.4). Genes: sucD (FQP90_01725, A0A558HCM5), sucC (FQP90_01730, A0A558HCS8)
  succinate + ATP + CoA = succinyl-CoA + ADP + phosphate [RHEA:17661]
  GTP + succinate + CoA = succinyl-CoA + GDP + phosphate [RHEA:22120]

Sub-pathway: fumarate from succinate (eukaryal route)
Step 1 of 1: succinate dehydrogenase (EC 1.3.5.1). Genes: FQP90_00600 (A0A558HC49)
  a quinone + succinate = fumarate + a quinol [RHEA:40523]

Sub-pathway: (S)-malate from fumarate
Step 1 of 1: fumarate hydratase (EC 4.2.1.2). Genes: fumC (FQP90_00330, A0A558HBW7)
  (S)-malate = fumarate + H2O [RHEA:12460]

Sub-pathway: oxaloacetate from (S)-malate (quinone route)
Step 1 of 1: malate dehydrogenase (quinone) (EC 1.1.5.4). Genes: mqo (FQP90_09710, A0A558H2A8)
  (S)-malate + a quinone = a quinol + oxaloacetate [RHEA:46012]

Sub-pathway: isocitrate from oxaloacetate
Step 1 of 2: citrate synthase (unknown stereospecificity) (EC 2.3.3.16); citrate (Si)-synthase (EC 2.3.3.1). Genes: FQP90_20115 (A0A558GQL6), FQP90_04195 (A0A558H8G0)
  oxaloacetate + acetyl-CoA + H2O = citrate + CoA + H(+) [RHEA:16845]
Step 2 of 2: aconitate hydratase (EC 4.2.1.3). Genes: acnA (FQP90_17935, A0A558GSQ4)
  citrate = D-threo-isocitrate [RHEA:10336]
